MapMan bin: Multi-process regulation > pyrophosphate homeostasis > cytosolic pyrophosphatase
Species: Solanum tuberosum
Database: MapMan bin assignment (PLAZA 5.0)
Identifier: 27.6.1
Parent bin: Multi-process regulation > pyrophosphate homeostasis

Genes assigned to this bin (5):
- PPA1 (soluble inorganic pyrophosphatase-like)
- LOC102585875 (soluble inorganic pyrophosphatase 1)
- LOC102603631 (soluble inorganic pyrophosphatase-like)
- LOC102581709 (soluble inorganic pyrophosphatase-like)
- LOC102587659 (soluble inorganic pyrophosphatase 4)
